Organism: Glycine max
Source: MapMan bin assignment (PLAZA 5.0)

Genes assigned to this bin (2):
- LOC100799206 (protein KAKU4)
- LOC100801201 (protein KAKU4)

MapMan bin: Cytoskeleton organisation > nuclear dynamics > nuclear shape determination > CRWN-interacting protein (KAKU4)
Identifier: 20.4.3.2
Parent bin: Cytoskeleton organisation > nuclear dynamics > nuclear shape determination
